A KEGG organism pathway
Organism: Leptospira biflexa serovar Patoc Patoc 1 (Paris) (Prokaryotes > Bacteria > Spirochaetota > Leptospira)
Derived from the reference map by orthology, which does not show that the pathway is active here.

[Reaction sequence 1]
Step 1: UDP => dUDP. dUDP + Thioredoxin disulfide + H2O <=> Thioredoxin + UDP (R02018, EC 1.17.4.1). Catalysed by ribonucleoside-diphosphate reductase alpha chain: nrdA (LEPBI_I1686); ribonucleoside-diphosphate reductase beta chain: LEPBI_I2177.
Step 2: dUDP <=> dUTP. ATP + dUDP <=> ADP + dUTP (R02331, EC 2.7.4.6). Catalysed by nucleoside-diphosphate kinase: ndk (LEPBI_I0084).
Step 3: dUTP => dUMP. dUTP + H2O <=> dUMP + Diphosphate (R02100, EC 3.6.1.23). Catalysed by dUTP diphosphatase: dut (LEPBI_I1531).
Step 4: dUMP => dTMP. 5,10-Methylenetetrahydrofolate + dUMP + NADPH + H+ <=> Tetrahydrofolate + dTMP + NADP+ (R06613, EC 2.1.1.148). Catalysed by thymidylate synthase (FAD): thyX (LEPBI_I3300).
Step 5: dTMP => dTDP. ATP + dTMP <=> ADP + dTDP (R02094, EC 2.7.4.9). Catalysed by dTMP kinase: tmk (LEPBI_I1268).
Step 6: dTDP <=> dTTP. ATP + dTDP <=> ADP + dTTP (R02093, EC 2.7.4.6). Catalysed by nucleoside-diphosphate kinase: ndk.

[Reaction sequence 2]
Step 1: UMP <=> UDP. ATP + UMP <=> ADP + UDP (R00158, EC 2.7.4.22). Catalysed by uridylate kinase: pyrH (LEPBI_I2615).
Step 2: UDP <=> UTP. ATP + UDP <=> ADP + UTP (R00156, EC 2.7.4.6). Catalysed by nucleoside-diphosphate kinase: ndk.
Step 3: UTP => CTP. ATP + UTP + Ammonia <=> ADP + Orthophosphate + CTP (R00571, EC 6.3.4.2). Catalysed by CTP synthase: pyrG (LEPBI_I1645). Alternatively: ATP + UTP + L-Glutamine + H2O <=> ADP + Orthophosphate + CTP + L-Glutamate (R00573, EC 6.3.4.2). Catalysed by CTP synthase: pyrG.
Step 4: CTP <=> CDP. ATP + CDP <=> ADP + CTP (R00570, EC 2.7.4.6). Catalysed by nucleoside-diphosphate kinase: ndk.

[Reaction sequence 3]
Step 1: ADP => dADP. dADP + Thioredoxin disulfide + H2O <=> Thioredoxin + ADP (R02017, EC 1.17.4.1). Catalysed by ribonucleoside-diphosphate reductase alpha chain: nrdA; ribonucleoside-diphosphate reductase beta chain: LEPBI_I2177.
Step 2: dADP => dATP. ATP + dADP <=> ADP + dATP (R01137, EC 2.7.4.6). Catalysed by nucleoside-diphosphate kinase: ndk.
Step 3: New starting compound: GDP => dGDP. dGDP + Thioredoxin disulfide + H2O <=> GDP + Thioredoxin (R02019, EC 1.17.4.1). Catalysed by ribonucleoside-diphosphate reductase alpha chain: nrdA; ribonucleoside-diphosphate reductase beta chain: LEPBI_I2177.
Step 4: dGDP => dGTP. ATP + dGDP <=> ADP + dGTP (R01857, EC 2.7.4.6). Catalysed by nucleoside-diphosphate kinase: ndk.
Step 5: New starting compound: CDP => dCDP. dCDP + Thioredoxin disulfide + H2O <=> Thioredoxin + CDP (R02024, EC 1.17.4.1). Catalysed by ribonucleoside-diphosphate reductase alpha chain: nrdA; ribonucleoside-diphosphate reductase beta chain: LEPBI_I2177.
Step 6: dCDP <=> dCTP. ATP + dCDP <=> ADP + dCTP (R02326, EC 2.7.4.6). Catalysed by nucleoside-diphosphate kinase: ndk.
Step 7: New starting compound: UDP => dUDP. Reaction R02018 (nrdA, LEPBI_I2177), as in step 1 of reaction sequence 1.
Step 8: dUDP <=> dUTP. Reaction R02331 (ndk), as in step 2 of reaction sequence 1.

[Reaction sequence 4]
Step 1: L-Glutamine => Carbamoyl phosphate. 2 ATP + L-Glutamine + HCO3- + H2O <=> 2 ADP + Orthophosphate + L-Glutamate + Carbamoyl phosphate (R00575, EC 6.3.5.5). Catalysed by carbamoyl-phosphate synthase large subunit: carB (LEPBI_I1281); carbamoyl-phosphate synthase small subunit: carA (LEPBI_I0815).
Step 2: Carbamoyl phosphate => N-Carbamoyl-L-aspartate. Carbamoyl phosphate + L-Aspartate <=> Orthophosphate + N-Carbamoyl-L-aspartate (R01397, EC 2.1.3.2). Catalysed by aspartate carbamoyltransferase catalytic subunit: pyrB (LEPBI_I1026).
Step 3: N-Carbamoyl-L-aspartate <=> (S)-Dihydroorotate. (S)-Dihydroorotate + H2O <=> N-Carbamoyl-L-aspartate (R01993, EC 3.5.2.3). Catalysed by dihydroorotase: pyrC (LEPBI_I0308).
Step 4: (S)-Dihydroorotate <=> Orotate. (S)-Dihydroorotate + Quinone <=> Orotate + Hydroquinone (R01868, EC 1.3.5.2). Catalysed by dihydroorotate dehydrogenase: pyrD (LEPBI_I0092).
Step 5: Orotate + 5-Phospho-alpha-D-ribose 1-diphosphate <=> Orotidine 5'-phosphate. Orotidine 5'-phosphate + Diphosphate <=> Orotate + 5-Phospho-alpha-D-ribose 1-diphosphate (R01870, EC 2.4.2.10). Catalysed by orotate phosphoribosyltransferase: pyrE (LEPBI_I2428).
Step 6: Orotidine 5'-phosphate => UMP. Orotidine 5'-phosphate <=> UMP + CO2 (R00965, EC 4.1.1.23). Catalysed by orotidine-5'-phosphate decarboxylase: pyrF (LEPBI_II0110).

[Further reactions]
  UMP => Uridine. UMP + H2O <=> Uridine + Orthophosphate (R00963, EC 3.1.3.5). Catalysed by 5'/3'-nucleotidase: surE (LEPBI_I0458).
  Uridine <=> Uracil. Uridine + Orthophosphate <=> Uracil + alpha-D-Ribose 1-phosphate (R01876, EC 2.4.2.2). Catalysed by purine/pyrimidine-nucleoside phosphorylase: LEPBI_p0008.
  dUMP => dUDP. ATP + dUMP <=> ADP + dUDP (R02098, EC 2.7.4.9). Catalysed by dTMP kinase: tmk.
  dUMP => Deoxyuridine. dUMP + H2O <=> Deoxyuridine + Orthophosphate (R02102, EC 3.1.3.5). Catalysed by 5'/3'-nucleotidase: surE.
  dTMP => Thymidine. dTMP + H2O <=> Thymidine + Orthophosphate (R01569, EC 3.1.3.5). Catalysed by 5'/3'-nucleotidase: surE.
  Thymidine <=> Thymine + 2-Deoxy-D-ribose 1-phosphate. Thymidine + Orthophosphate <=> Thymine + 2-Deoxy-D-ribose 1-phosphate (R01570, EC 2.4.2.2). Catalysed by purine/pyrimidine-nucleoside phosphorylase: LEPBI_p0008.
  dTTP => dTMP. dTTP + H2O <=> dTMP + Diphosphate (R11323, EC 3.6.1.9, 3.6.1.-). Catalysed by nucleoside triphosphate diphosphatase: LEPBI_I0654; nucleoside triphosphate pyrophosphatase: maf (LEPBI_I0014).
  UTP => UMP. UTP + H2O <=> UMP + Diphosphate (R00662, EC 3.6.1.9, 3.6.1.-). Catalysed by nucleoside triphosphate diphosphatase: LEPBI_I0654; nucleoside triphosphate pyrophosphatase: maf.
  CTP => CMP. CTP + H2O <=> CMP + Diphosphate (R00515, EC 3.6.1.9, 3.6.1.-). Catalysed by nucleoside triphosphate diphosphatase: LEPBI_I0654; nucleoside triphosphate pyrophosphatase: maf.
  Cytosine <=> Cytidine. Cytidine + Orthophosphate <=> Cytosine + alpha-D-Ribose 1-phosphate (R02296, EC 2.4.2.2). Catalysed by purine/pyrimidine-nucleoside phosphorylase: LEPBI_p0008.
  CMP => Cytidine. CMP + H2O <=> Cytidine + Orthophosphate (R00511, EC 3.1.3.5). Catalysed by 5'/3'-nucleotidase: surE.
  CMP <=> CDP. ATP + CMP <=> ADP + CDP (R00512, EC 2.7.4.25). Catalysed by CMP/dCMP kinase: cmk (LEPBI_I2596).
  dCMP => Deoxycytidine. dCMP + H2O <=> Deoxycytidine + Orthophosphate (R01664, EC 3.1.3.5). Catalysed by 5'/3'-nucleotidase: surE.
  dCMP <=> dCDP. ATP + dCMP <=> ADP + dCDP (R01665, EC 2.7.4.25). Catalysed by CMP/dCMP kinase: cmk.
  2'-Deoxy-5-hydroxymethylcytidine-5'-diphosphate => 2'-Deoxy-5-hydroxymethylcytidine-5'-triphosphate. 2'-Deoxy-5-hydroxymethylcytidine-5'-diphosphate + ATP <=> 2'-Deoxy-5-hydroxymethylcytidine-5'-triphosphate + ADP (R00139, EC 2.7.4.6). Catalysed by nucleoside-diphosphate kinase: ndk.
  dCTP => dUTP. dCTP + H2O <=> dUTP + Ammonia (R02325, EC 3.5.4.13). Catalysed by dCTP deaminase: dcd (LEPBI_I3246).
  3'-UMP => Uridine. 3'-UMP + H2O <=> Uridine + Orthophosphate (R01877, EC 3.1.3.6). Catalysed by 5'/3'-nucleotidase: surE.
  3'-CMP => Cytidine. 3'-CMP + H2O <=> Cytidine + Orthophosphate (R02370, EC 3.1.3.6). Catalysed by 5'/3'-nucleotidase: surE.

[Compounds on the reference map, across all species]
UDP; DNA; RNA; CMP; CTP; L-Glutamine; UTP; Urea; beta-Alanine; UMP; Uracil; CDP; 5-Phospho-alpha-D-ribose 1-diphosphate; Carbamoyl phosphate; Thymine; Thymidine; 3-Oxopropanoate; dCMP; Orotate; Uridine; (S)-Dihydroorotate; dTDP; dTMP; dUMP; Cytosine; Malonate; 5,6-Dihydrouracil; N-Carbamoyl-L-aspartate; dCTP; dTTP; dUTP; Cytidine; Deoxyuridine; 2-Deoxy-D-ribose 1-phosphate; dCDP; Barbiturate; Deoxycytidine; 3',5'-Cyclic CMP; 3-Hydroxypropanoate; Orotidine 5'-phosphate; Pseudouridine 5'-phosphate; (R)-3-Amino-2-methylpropanoate; dUDP; 3'-UMP; Carbamate; Pseudouridine; Methylmalonate; 2',3'-Cyclic CMP; 2',3'-Cyclic UMP; 5-Methylcytosine; 3-Ureidopropionate; 5-Hydroxymethyldeoxycytidylate; 5-Methylbarbiturate; 3'-CMP; P1,P4-Bis(5'-uridyl) tetraphosphate; 2'-Deoxy-5-hydroxymethylcytidine-5'-diphosphate; 2'-Deoxy-5-hydroxymethylcytidine-5'-triphosphate; 3-Oxo-3-ureidopropanoate; (Z)-3-Ureidoacrylate peracid; (Z)-3-Peroxyaminoacrylate; Aminoacrylate; Ureidoacrylate; 3-Oxo-3-ureidoisobutyrate; (R)-5,6-Dihydrothymine; (R)-3-Ureidoisobutyrate; 3',5'-Cyclic UMP

This pathway is Pyrimidine metabolism - Leptospira biflexa serovar Patoc Patoc 1 (Paris).
KEGG pathway lbi00240
Class: Metabolism > Nucleotide metabolism

[Modules complete in this genome]
  Pyrimidine ribonucleotide biosynthesis, UMP => UDP/UTP,CDP/CTP (M00052)
  Deoxyribonucleotide biosynthesis, ADP/GDP/CDP/UDP => dATP/dGTP/dCTP/dUTP (M00053)
  Pyrimidine deoxyribonucleotide biosynthesis, UDP => dTTP (M00938)

[Related pathways]
  Pentose phosphate pathway; Arginine biosynthesis; Alanine, aspartate and glutamate metabolism; Valine, leucine and isoleucine degradation; beta-Alanine metabolism
